MapMan bin: Protein translocation > chloroplast > outer envelope TOC translocation system > regulatory kinase (KOG1)
Species: Manihot esculenta
Database: MapMan bin assignment (MapMan store resource 540)
Identifier: 23.1.2.6
Parent bin: Protein translocation > chloroplast > outer envelope TOC translocation system

Genes assigned to this bin (3):
- LOC110611823 (E3 ubiquitin-protein ligase KEG)
- manes.04g112200
- manes.16g122800
